One subsystem of EMBL GEMs Halanaerobium salsuginis ATCC 51327, a genome-scale metabolic model of Halanaerobium salsuginis ATCC 51327: 50 reactions and 22 genes.
The model file names no subsystems; reactions are grouped by the subsystem or pathway that their identifiers have in BiGG, VMH, KEGG or MetaCyc, so a group may be only a fragment of its pathway.

1. 3-deoxy -D-manno-octulosonic -acid 8-phosphate synthase, EC 2.5.1.55
   D-Arabinose 5-phosphate + H2O + Phosphoenolpyruvate → 3-Deoxy-D-manno-octulosonate 8-phosphate + Phosphate  (cytosol)
   Genes: WP_089860297.1

2. 3-deoxy-manno-octulosonate-8-phosphatase, EC 3.1.3.45
   H2O + 3-Deoxy-D-manno-octulosonate 8-phosphate → 3-Deoxy-D-manno-2-octulosonate + Phosphate  (cytosol)
   Genes: WP_089861266.1

3. 3-deoxy-manno-octulosonate cytidylyltransferase, EC 2.7.7.38
   CTP + 3-Deoxy-D-manno-2-octulosonate → CMP-3-deoxy-D-manno-octulosonate + Diphosphate  (cytosol)
   Genes: WP_089860294.1

4. 3-deoxy-D-manno-octulosonic acid transferase, EC 2.4.99.12
   CMP-3-deoxy-D-manno-octulosonate + 2,3,2'3'-Tetrakis(beta-hydroxymyristoyl)-D-glucosaminyl-1,6-beta-D-glucosamine 1,4'-bisphosphate → CMP + H+ + KDO-lipid IV(A)  (cytosol)
   Genes: WP_089860303.1

5. 3-deoxy-D-manno-octulosonic acid transferase, EC 2.4.99.13
   CMP-3-deoxy-D-manno-octulosonate + KDO-lipid IV(A) → CMP + H+ + KDO(2)-lipid IV(A)  (cytosol)
   Genes: WP_089860303.1

6. Endotoxin Synthesis (lauroyl transferase), EC 2.3.1.241
   Dodecanoyl-ACP (n-C12:0ACP) + KDO(2)-lipid IV(A) → Acyl carrier protein + KDO(2)-lipid IV(A) with laurate  (cytosol)

7. UDP-N-acetylglucosamine acyltransferase, EC 2.3.1.129
   (R)-3-Hydroxytetradecanoyl-[acyl-carrier protein] + UDP-N-acetyl-D-glucosamine ⇌ Acyl carrier protein + UDP-3-O-(3-hydroxytetradecanoyl)-N-acetylglucosamine  (cytosol)
   Genes: WP_089858853.1 or (WP_089857803.1 and WP_089858853.1)

8. UDP-2-N-acetylglucose-2,3-diamine acyltransferase
   (R)-3-Hydroxytetradecanoyl-[acyl-carrier protein] + UDP-2-N-acetylglucose-2,3-diamine ⇌ Acyl carrier protein + H+ + UDP-3-N-(3-hydroxytetradecanoyl)-2-N-acetylglucosediamine  (cytosol)
   Genes: WP_089858853.1

9. UDP-3-N-2-N-acetylglucosediamine deacetylase
   H2O + UDP-3-N-(3-hydroxytetradecanoyl)-2-N-acetylglucosediamine → Acetate + UDP-3-N-(3-hydroxytetradecanoyl)-glucose-2,3-diamine  (cytosol)

10. UDP-3-N-(3-hydroxymyristoyl)glucosediamine 2-N-acyltransferase
   (R)-3-Hydroxytetradecanoyl-[acyl-carrier protein] + UDP-3-N-(3-hydroxytetradecanoyl)-glucose-2,3-diamine → Acyl carrier protein + H+ + UDP-2,3-bis(3-hydroxytetradecanoyl)glucosediamine  (cytosol)
   Genes: WP_089858844.1

11. Lipid A disaccaride synthase (glucosediaminyl)
   2,3-Bis(3-hydroxytetradecanoyl)-beta-D-glucosediamine 1-phosphate + UDP-2,3-bis(3-hydroxytetradecanoyl)glucosediamine → H+ + UDP + Lipid A Disaccharide (glucosediaminyl)  (cytosol)
   Genes: WP_089858859.1

12. Tetraacyldisaccharide 4'kinase (glucosediaminyl)
   ATP + Lipid A Disaccharide (glucosediaminyl) → ADP + H+ + 2,3,2'3'-Tetrakis(beta-hydroxymyristoyl)-D-glucosaminyl-1,6-beta-D-glucosediaminyl 1,4'-bisphosphate  (cytosol)
   Genes: WP_089860291.1

13. 3-deoxy-D-manno-octulosonic acid transferase (glucosediaminyl)
   CMP-3-deoxy-D-manno-octulosonate + 2,3,2'3'-Tetrakis(beta-hydroxymyristoyl)-D-glucosaminyl-1,6-beta-D-glucosediaminyl 1,4'-bisphosphate → CMP + H+ + KDO-lipid IV(A) (glucosediaminyl)  (cytosol)
   Genes: WP_089860303.1

14. 3-deoxy-D-manno-octulosonic acid transferase (glucosediaminyl)
   CMP-3-deoxy-D-manno-octulosonate + KDO-lipid IV(A) (glucosediaminyl) → CMP + H+ + KDO(2)-lipid IV(A) (glucosediaminyl)  (cytosol)
   Genes: WP_089860303.1

15. Endotoxin Synthesis (lauroyl transferase) (glucosediaminyl)
   Dodecanoyl-ACP (n-C12:0ACP) + KDO(2)-lipid IV(A) (glucosediaminyl) → Acyl carrier protein + KDO(2)-lipid IV(A) with laurate (glucosediaminyl)  (cytosol)

16. Endotoxin Synthesis (myristoyl transferase) (glucosediaminyl)
   Myristoyl-ACP (n-C14:0ACP) + KDO(2)-lipid IV(A) with laurate (glucosediaminyl) → Acyl carrier protein + KDO(2)-lipid (A) (glucosediaminyl)  (cytosol)

17. Heptosyltransferase I (LPS core synthesis) (glucosediaminyl)
   ADP-L-glycero-D-manno-heptose + KDO(2)-lipid (A) (glucosediaminyl) → ADP + H+ + Heptosyl-kdo2-lipidA (glucosediaminyl)  (cytosol)
   Genes: WP_089860308.1

18. Heptosyltransferase II (LPS core synthesis) (glucosediaminyl)
   ADP-L-glycero-D-manno-heptose + Heptosyl-kdo2-lipidA (glucosediaminyl) → ADP + H+ + Heptosyl-heptosyl-kdo2-lipidA (glucosediaminyl)  (cytosol)
   Genes: WP_089860311.1

19. Glucosyltransferase (LPS core synthesis) (glucosediamine) (glucosyl-(1->4Hep1)-heptosyl-(1->3)-heptosyl-(1->5)-kdo2-lipidA)
   UDPglucose + Heptosyl-heptosyl-kdo2-lipidA (glucosediaminyl) → H+ + UDP + Glucosyl-heptosyl-heptosyl-kdo2-lipidA (glucosediamine)  (cytosol)
   Genes: WP_089860315.1

20. Heptosyltransferase (LPS core synthesis) (glucosediamine) (heptosyl-(1->3Hep2)-glucosyl-(1->4Hep1)-heptosyl-(1->3)-heptosyl-(1->5)-kdo2-lipidA)
   ADP-L-glycero-D-manno-heptose + Glucosyl-heptosyl-heptosyl-kdo2-lipidA (glucosediamine) → ADP + H+ + Heptosyl-glucosyl-heptosyl-heptosyl-kdo2-lipidA (glucosediamine)  (cytosol)

21. Geobacter metallireucens modelified lipid A transport via ABC system (periplasm)
   ATP [cytosol] + H2O [cytosol] + Heptosyl-glucosyl-heptosyl-heptosyl-kdo2-lipidA (glucosediamine) [cytosol] → ADP [cytosol] + H+ [cytosol] + Phosphate [cytosol] + Heptosyl-glucosyl-heptosyl-heptosyl-kdo2-lipidA (glucosediamine) [periplasm]
   Genes: WP_089860285.1

22. 4-amino-4-deoxy-L-arabinotransferase (LPS lipid A modification, periplasmic face of membrane))
   Undecaprenyl phosphate-4-amino-4-deoxy-L-arabinose + Heptosyl-glucosyl-heptosyl-heptosyl-kdo2-lipidA (glucosediamine) → Undecaprenyl phosphate + 4-Amino-4-deoxy-L-arabinose modified core oligosaccharide lipid A (G. metallireducens, variant 2)  (periplasm)
   Genes: WP_089862747.1

23. G. metallireducens core lipid A transport via ABC system (periplasm to extracellular)
   ATP [cytosol] + H2O [cytosol] + 4-Amino-4-deoxy-L-arabinose modified core oligosaccharide lipid A (G. metallireducens, variant 2) [periplasm] → ADP [cytosol] + H+ [cytosol] + Phosphate [cytosol] + 4-Amino-4-deoxy-L-arabinose modified core oligosaccharide lipid A (G. metallireducens, variant 2) [extracellular space]

24. Undecaprenyl phosphate transport (cytoplasm to periplasm)
   Undecaprenyl phosphate [periplasm] → Undecaprenyl phosphate [cytosol]

25. UDP-N-2,N-3-di-(3-hydroxyacyl)glucosediamine pyrophosphatase
   H2O + UDP-2,3-bis(3-hydroxytetradecanoyl)glucosediamine → 2 H+ + UMP + 2,3-Bis(3-hydroxytetradecanoyl)-beta-D-glucosediamine 1-phosphate  (cytosol)

26. UDP-3-O-acetylglucosamine deacetylase, EC 3.5.1.108
   H2O + UDP-3-O-(3-hydroxytetradecanoyl)-N-acetylglucosamine → Acetate + UDP-3-O-(3-hydroxytetradecanoyl)-D-glucosamine  (cytosol)
   Genes: WP_089858850.1

27. UDP-3-O-(3-hydroxymyristoyl)glucosamine acyltransferase, EC 2.3.1.191
   (R)-3-Hydroxytetradecanoyl-[acyl-carrier protein] + UDP-3-O-(3-hydroxytetradecanoyl)-D-glucosamine → Acyl carrier protein + H+ + UDP-2,3-bis(3-hydroxytetradecanoyl)glucosamine  (cytosol)
   Genes: WP_089858844.1

28. Lipid A disaccaride synthase, EC 2.4.1.182
   2,3-Bis(3-hydroxytetradecanoyl)-beta-D-glucosaminyl 1-phosphate + UDP-2,3-bis(3-hydroxytetradecanoyl)glucosamine → H+ + Lipid A Disaccharide + UDP  (cytosol)
   Genes: WP_089858859.1

29. Tetraacyldisaccharide 4'kinase, EC 2.7.1.130
   ATP + Lipid A Disaccharide → ADP + H+ + 2,3,2'3'-Tetrakis(beta-hydroxymyristoyl)-D-glucosaminyl-1,6-beta-D-glucosamine 1,4'-bisphosphate  (cytosol)
   Genes: WP_089860291.1

30. UDP-sugar hydrolase, EC 3.6.1.54
   H2O + UDP-2,3-bis(3-hydroxytetradecanoyl)glucosamine → 2 H+ + 2,3-Bis(3-hydroxytetradecanoyl)-beta-D-glucosaminyl 1-phosphate + UMP  (cytosol)

31. Endotoxin Synthesis (myristoyl transferase), EC 2.3.1.243
   KDO(2)-lipid IV(A) with laurate + Myristoyl-ACP (n-C14:0ACP) → Acyl carrier protein + KDO(2)-lipid (A)  (cytosol)

32. Heptosyltransferase I (LPS core synthesis), EC 2.4
   ADP-L-glycero-D-manno-heptose + KDO(2)-lipid (A) → ADP + H+ + Heptosyl-kdo2-lipidA  (cytosol)
   Genes: WP_089860308.1

33. Heptosyltransferase II (LPS core synthesis), EC 2
   ADP-L-glycero-D-manno-heptose + Heptosyl-kdo2-lipidA → ADP + H+ + Heptosyl-heptosyl-kdo2-lipidA  (cytosol)
   Genes: WP_089860311.1

34. Glucosyltransferase (LPS core synthesis) (glucosyl-(1->4Hep1)-heptosyl-(1->3)-heptosyl-(1->5)-kdo2-lipidA)
   Heptosyl-heptosyl-kdo2-lipidA + UDPglucose → H+ + UDP + Glucosyl-heptosyl-heptosyl-kdo2-lipidA  (cytosol)
   Genes: WP_089860315.1

35. Heptosyltransferase (LPS core synthesis) (heptosyl-(1->3Hep2)-glucosyl-(1->4Hep1)-heptosyl-(1->3)-heptosyl-(1->5)-kdo2-lipidA)
   ADP-L-glycero-D-manno-heptose + Glucosyl-heptosyl-heptosyl-kdo2-lipidA → ADP + H+ + Heptosyl-glucosyl-heptosyl-heptosyl-kdo2-lipidA  (cytosol)

36. Geobacter metallireucens modelified lipid A transport via ABC system (periplasm)
   ATP [cytosol] + H2O [cytosol] + Heptosyl-glucosyl-heptosyl-heptosyl-kdo2-lipidA [cytosol] → ADP [cytosol] + H+ [cytosol] + Phosphate [cytosol] + Heptosyl-glucosyl-heptosyl-heptosyl-kdo2-lipidA [periplasm]
   Genes: WP_089860285.1

37. 4-amino-4-deoxy-L-arabinotransferase (LPS lipid A modification, periplasmic face of membrane))
   Undecaprenyl phosphate-4-amino-4-deoxy-L-arabinose + Heptosyl-glucosyl-heptosyl-heptosyl-kdo2-lipidA → Undecaprenyl phosphate + 4-Amino-4-deoxy-L-arabinose modified core oligosaccharide lipid A (G. metallireducens, variant 1)  (periplasm)
   Genes: WP_089862747.1

38. G. metallireducens core lipid A transport via ABC system (periplasm to extracellular)
   ATP [cytosol] + H2O [cytosol] + 4-Amino-4-deoxy-L-arabinose modified core oligosaccharide lipid A (G. metallireducens, variant 1) [periplasm] → ADP [cytosol] + H+ [cytosol] + Phosphate [cytosol] + 4-Amino-4-deoxy-L-arabinose modified core oligosaccharide lipid A (G. metallireducens, variant 1) [extracellular space]

39. Lipid A transport via ABC system (periplasm)
   ATP [cytosol] + H2O [cytosol] + KDO(2)-lipid (A) [cytosol] → ADP [cytosol] + H+ [cytosol] + Phosphate [cytosol] + KDO(2)-lipid (A) [periplasm]
   Genes: WP_089860285.1 or WP_089861231.1 or WP_089861903.1

40. Lipid A transport via vector (periplasm to extracellular)
   KDO(2)-lipid (A) [periplasm] → KDO(2)-lipid (A) [extracellular space]

41. Sedoheptulose 7-phosphate isomerase, EC 5.3.1.28
   Sedoheptulose 7-phosphate → D-Glycero-D-manno-heptose 7-phosphate  (cytosol)
   Genes: WP_089861937.1

42. D-glycero-D-manno-heptose 7-phosphate kinase
   ATP + D-Glycero-D-manno-heptose 7-phosphate → ADP + D-Glycero-D-manno-heptose 1,7-bisphosphate + H+  (cytosol)
   Genes: WP_089858914.1 or WP_089858917.1 or WP_089861785.1

43. D-glycero-D-manno-heptose 1,7-bisphosphate phosphatase
   D-Glycero-D-manno-heptose 1,7-bisphosphate + H2O → D-Glycero-D-manno-heptose 1-phosphate + Phosphate  (cytosol)

44. D-glycero-D-manno-hepose 1-phosphate adenyltransferase, EC 2.7.7.70
   ATP + D-Glycero-D-manno-heptose 1-phosphate + H+ → ADP-D-glycero-D-manno-heptose + Diphosphate  (cytosol)
   Genes: WP_089858914.1 or WP_089858917.1 or WP_089861785.1

45. ADP-D-glycero-D-manno-heptose epimerase, EC 5.1.3.20
   ADP-D-glycero-D-manno-heptose → ADP-L-glycero-D-manno-heptose  (cytosol)

46. UDP-N-acetylglucosamine 3-dehydrogenase, NAD-dependent
   NAD+ + UDP-N-acetyl-D-glucosamine ⇌ H+ + NADH + UDP-2-acetamido-2-deoxy-alpha-D-ribo-hexopyranos-3-ulose  (cytosol)
   Genes: WP_089861574.1

47. UDP-2-acetamido-2-deoxy-alpha-D-ribo-hexopyranos-3-ulose 3-aminotransferase
   L-Glutamate + UDP-2-acetamido-2-deoxy-alpha-D-ribo-hexopyranos-3-ulose ⇌ 2-Oxoglutarate + UDP-2-N-acetylglucose-2,3-diamine  (cytosol)

48. UDP-4''-ketopentose:UDP-4-amino-4-deoxy-L-arabinose aminotransferase, EC 2.6.1.87
   L-Glutamate + UDP-4-keto-pyranose ⇌ 2-Oxoglutarate + Uridine 5''-diphospho-{beta}-4-deoxy-4-amino-L-arabinose  (cytosol)

49. UDP-glucuronate C-4'' decarboxylase, EC 1.1.1.305
   NAD+ + UDP-D-glucuronate → CO2 + NADH + UDP-4-keto-pyranose  (cytosol)

50. Transport (cytoplasm to periplasm)
   Undecaprenyl phosphate-4-amino-4-deoxy-L-arabinose [cytosol] → Undecaprenyl phosphate-4-amino-4-deoxy-L-arabinose [periplasm]

Genes: WP_089860315.1, WP_089860285.1, WP_089858914.1, WP_089858917.1, WP_089861785.1, WP_089860308.1, WP_089860311.1, WP_089860294.1, WP_089861266.1, WP_089860297.1, WP_089862747.1, WP_089861231.1, WP_089861903.1, WP_089858859.1, WP_089860303.1, WP_089861937.1, WP_089860291.1, WP_089858844.1, WP_089861574.1, WP_089858853.1, WP_089857803.1, WP_089858850.1

Subsystem: Lipopolysaccharide Biosynthesis / Recycling